MapMan bin: DNA damage response > base excision repair (BER) > uracil repair DNA glycosylase (UNG)
Species: Oryza brachyantha
Database: MapMan bin assignment (PLAZA 5.0)
Identifier: 14.5.9
Parent bin: DNA damage response > base excision repair (BER)

Genes assigned to this bin (1):
- OB04G36270
